Pathway: Thiamine metabolism - Paraburkholderia edwinii
KEGG pathway pew00730
Organism: Paraburkholderia edwinii (Prokaryotes > Bacteria > Betaproteobacteria > Paraburkholderia)
The steps and any description are KEGG's general ones. This genome's genes are matched to them by orthology.
Class: Metabolism > Metabolism of cofactors and vitamins

Thiamine biosynthesis, prokaryotes, AIR (+ DXP/glycine) => TMP/TPP (module M00895, partly present)
1) Sulfur-carrier protein => Adenylyl-[sulfur-carrier protein]. Reaction R07459. No gene is listed for this step.
2) Adenylyl-[sulfur-carrier protein] => Thiocarboxy-[sulfur-carrier protein]. Reaction R07461. No gene is listed for this step.
3) New starting compound: Glycine => Iminoglycine. Glycine + Oxygen <=> Iminoglycine + Hydrogen peroxide (R07463, EC 1.4.3.19). Catalysed by glycine oxidase: KZJ38_03240.
4) 1-Deoxy-D-xylulose 5-phosphate + Iminoglycine + Thiocarboxy-[sulfur-carrier protein] => 2-[(2R,5Z)-2-Carboxy-4-methylthiazol-5(2H)-ylidene]ethyl phosphate. 1-Deoxy-D-xylulose 5-phosphate + Iminoglycine + Thiocarboxy-[sulfur-carrier protein] <=> 2-[(2R,5Z)-2-Carboxy-4-methylthiazol-5(2H)-ylidene]ethyl phosphate + Sulfur-carrier protein + 2 H2O (R10247, EC 2.8.1.10). Catalysed by thiazole synthase: KZJ38_03250.
5) 2-[(2R,5Z)-2-Carboxy-4-methylthiazol-5(2H)-ylidene]ethyl phosphate => 2-(2-Carboxy-4-methylthiazol-5-yl)ethyl phosphate. Reaction R09977. No gene is listed for this step.
6) New starting compound: Aminoimidazole ribotide => 4-Amino-2-methyl-5-(phosphooxymethyl)pyrimidine. Aminoimidazole ribotide + S-Adenosyl-L-methionine <=> 4-Amino-2-methyl-5-(phosphooxymethyl)pyrimidine + 5'-Deoxyadenosine + L-Methionine + Formate + CO (R03472, EC 4.1.99.17). Catalysed by phosphomethylpyrimidine synthase: thiC (KZJ38_14535).
7) 4-Amino-2-methyl-5-(phosphooxymethyl)pyrimidine => 4-Amino-5-hydroxymethyl-2-methylpyrimidine diphosphate. ATP + 4-Amino-2-methyl-5-(phosphooxymethyl)pyrimidine <=> ADP + 4-Amino-5-hydroxymethyl-2-methylpyrimidine diphosphate (R04509, EC 2.7.4.7). Catalysed by hydroxymethylpyrimidine/phosphomethylpyrimidine kinase: thiD (KZJ38_13585), KZJ38_16350.
8) 4-Amino-5-hydroxymethyl-2-methylpyrimidine diphosphate + 2-(2-Carboxy-4-methylthiazol-5-yl)ethyl phosphate => Thiamin monophosphate. 4-Amino-5-hydroxymethyl-2-methylpyrimidine diphosphate + 2-(2-Carboxy-4-methylthiazol-5-yl)ethyl phosphate <=> Thiamin monophosphate + Diphosphate + CO2 (R10712, EC 2.5.1.3). Catalysed by thiamine-phosphate pyrophosphorylase: thiE (KZJ38_03255).
9) Thiamin monophosphate => Thiamin diphosphate. ATP + Thiamin monophosphate <=> ADP + Thiamin diphosphate (R00617, EC 2.7.4.16). Catalysed by thiamine-monophosphate kinase: thiL (KZJ38_04215).

Thiamine salvage pathway, HMP/HET => TMP (module M00899, partly present)
1) 5-(2-Hydroxyethyl)-4-methylthiazole => 4-Methyl-5-(2-phosphooxyethyl)thiazole. Reaction R04448. No gene is listed for this step.
2) New starting compound: 4-Amino-5-hydroxymethyl-2-methylpyrimidine => 4-Amino-2-methyl-5-(phosphooxymethyl)pyrimidine. ATP + 4-Amino-5-hydroxymethyl-2-methylpyrimidine <=> ADP + 4-Amino-2-methyl-5-(phosphooxymethyl)pyrimidine (R03471, EC 2.7.1.49). Catalysed by hydroxymethylpyrimidine/phosphomethylpyrimidine kinase: thiD, KZJ38_16350.
3) 4-Amino-2-methyl-5-(phosphooxymethyl)pyrimidine => 4-Amino-5-hydroxymethyl-2-methylpyrimidine diphosphate. Reaction R04509 (thiD, KZJ38_16350), as in step 7 of module M00895.
4) 4-Amino-5-hydroxymethyl-2-methylpyrimidine diphosphate + 4-Methyl-5-(2-phosphooxyethyl)thiazole => Thiamin monophosphate. 4-Amino-5-hydroxymethyl-2-methylpyrimidine diphosphate + 4-Methyl-5-(2-phosphooxyethyl)thiazole <=> Diphosphate + Thiamin monophosphate (R03223, EC 2.5.1.3). Catalysed by thiamine-phosphate pyrophosphorylase: thiE.

Further reactions
Thiamin monophosphate => Thiamine. Thiamin monophosphate + H2O <=> Thiamine + Orthophosphate (R02135, EC 3.1.3.100). Catalysed by ribosome biogenesis GTPase / thiamine phosphate phosphatase: rsgA (KZJ38_06595).
Thiamin diphosphate => Thiamin monophosphate. Thiamin diphosphate + H2O <=> Thiamin monophosphate + Orthophosphate (R00615, EC 3.6.1.-). Catalysed by ribosome biogenesis GTPase / thiamine phosphate phosphatase: rsgA.
Thiamin diphosphate => Thiamin triphosphate. Thiamin diphosphate + ADP <=> Thiamin triphosphate + AMP (R11319, EC 2.7.4.3). Catalysed by adenylate kinase: adk (KZJ38_19795).
Thiamine => 4-Amino-5-hydroxymethyl-2-methylpyrimidine + 5-(2-Hydroxyethyl)-4-methylthiazole. Thiamine + H2O <=> 4-Amino-5-hydroxymethyl-2-methylpyrimidine + 5-(2-Hydroxyethyl)-4-methylthiazole + H+ (R02133, EC 3.5.99.2). Catalysed by thiaminase (transcriptional activator TenA): KZJ38_26585.
4-Amino-5-aminomethyl-2-methylpyrimidine => 4-Amino-5-hydroxymethyl-2-methylpyrimidine. 4-Amino-5-aminomethyl-2-methylpyrimidine + H2O <=> 4-Amino-5-hydroxymethyl-2-methylpyrimidine + Ammonia (R09993, EC 3.5.99.2). Catalysed by thiaminase (transcriptional activator TenA): KZJ38_26585.
D-Glyceraldehyde 3-phosphate + Pyruvate => 1-Deoxy-D-xylulose 5-phosphate. Pyruvate + D-Glyceraldehyde 3-phosphate <=> 1-Deoxy-D-xylulose 5-phosphate + CO2 (R05636, EC 2.2.1.7). Catalysed by 1-deoxy-D-xylulose-5-phosphate synthase: dxs (KZJ38_35905).
[Enzyme]-cysteine + L-Cysteine => [Enzyme]-S-sulfanylcysteine. [Enzyme]-cysteine + L-Cysteine <=> [Enzyme]-S-sulfanylcysteine + L-Alanine (R07460, EC 2.8.1.7). Catalysed by cysteine desulfurase: KZJ38_14200.
